Organism: Streptococcus thermophilus CBC-S77
Source: Streptococcus_thermophilus_CBC_S77_PGDB PathoLogic 1.0 (computationally predicted pathway/genome database)

Reactions in order:
1. thiamine + ATP => H+ + thiamine diphosphate + AMP (EC 2.7.6.2)
   enzyme: Thiamine pyrophosphokinase, encoded by thiN (NDNNOAAD_00355)

Genes (1): thiN

This is the pathway thiamine diphosphate salvage III

Identifier: PWY-6898
Synonyms: thiamin salvage III
Pathway class: thiamine Diphosphate Salvage
Evidence: computational
